Glycine and Serine Metabolism in Azospirillum humicireducens SgZ 5
Subsystem of EMBL GEMs Azospirillum humicireducens SgZ 5, a genome-scale metabolic model of Azospirillum humicireducens SgZ 5. It holds 5 reactions and 4 genes.
The model file names no subsystems; reactions are grouped by the subsystem or pathway that their identifiers have in BiGG, VMH, KEGG or MetaCyc, so a group may be only a fragment of its pathway.

1. Phosphoglycerate dehydrogenase, EC 1.1.1.95
   3-Phospho-D-glycerate + NAD+ → 3-Phosphohydroxypyruvate + H+ + NADH  (cytosol)
   Genes: WP_063633800.1 or WP_063636108.1

2. Phosphoserine transaminase, EC 2.6.1.52
   3-Phosphohydroxypyruvate + L-Glutamate → 2-Oxoglutarate + O-Phospho-L-serine  (cytosol)

3. Phosphoserine phosphatase (L-serine), EC 3.1.3.3
   H2O + O-Phospho-L-serine → Phosphate + L-Serine  (cytosol)
   Genes: WP_063635064.1

4. Glycine hydroxymethyltransferase, reversible, EC 2.1.2.1
   L-Serine + 5,6,7,8-Tetrahydrofolate ⇌ Glycine + H2O + 5,10-Methylenetetrahydrofolate  (cytosol)
   Genes: WP_063636105.1

5. Glycine C-acetyltransferase, EC 2.3.1.37
   Acetyl-CoA + Glycine ⇌ L-2-Amino-3-oxobutanoate + CoA  (cytosol)

Genes: WP_063636105.1, WP_063633800.1, WP_063636108.1, WP_063635064.1